# Taurine and hypotaurine metabolism - Sediminibacterium planctonicum
KEGG pathway sedt00430
Organism: Sediminibacterium planctonicum (Prokaryotes > Bacteria > Bacteroidota > Sediminibacterium)
The steps and any description are KEGG's general ones. This genome's genes are matched to them by orthology.
Class: Metabolism > Metabolism of other amino acids

Reactions
  Taurine => 5-L-Glutamyl-taurine. (5-L-Glutamyl)-peptide + Taurine <=> Peptide + 5-L-Glutamyl-taurine (R01687, EC 2.3.2.2). Catalysed by gamma-glutamyltranspeptidase / glutathione hydrolase: ggt_1 (TEGAF0_01500).
  L-Alanine <=> Pyruvate. L-Alanine + NAD+ + H2O <=> Pyruvate + Ammonia + NADH + H+ (R00396, EC 1.4.1.1). Catalysed by alanine dehydrogenase: ald (TEGAF0_14750).
